DTDP-L-rhamnose biosynthesis in Candidatus Thermokryptus mobilis

Class: Carbohydrate biosynthesis. Proteins placed by automatic annotation (unreviewed entries).

Member: dTDP-4-dehydrorhamnose 3,5-epimerase (EC 5.1.3.13). Genes: JGI1_02142 (A0A0S4NEW1)
  dTDP-4-dehydro-6-deoxy-alpha-D-glucose = dTDP-4-dehydro-beta-L-rhamnose [RHEA:16969]
Member: dTDP-4-dehydrorhamnose reductase (EC 1.1.1.133). Genes: JGI1_01780 (A0A0S4N7X3)
  dTDP-beta-L-rhamnose + NADP(+) = dTDP-4-dehydro-beta-L-rhamnose + NADPH + H(+) [RHEA:21796]
